A KEGG organism pathway
Organism: Streptococcus mutans NN2025 (serotype c) (Prokaryotes > Bacteria > Bacilli > Streptococcus)
Genes are placed on KEGG's reference pathway by orthology. The organism may not use every step.

## Reactions
  1D-myo-Inositol 3-phosphate => myo-Inositol. 1D-myo-Inositol 3-phosphate + H2O <=> myo-Inositol + Orthophosphate (R01187, EC 3.1.3.25). Catalysed by myo-inositol-1(or 4)-monophosphatase: SmuNN2025_0902.
  Inositol 1-phosphate => myo-Inositol. Inositol 1-phosphate + H2O <=> myo-Inositol + Orthophosphate (R01185, EC 3.1.3.25). Catalysed by myo-inositol-1(or 4)-monophosphatase: SmuNN2025_0902.
  Glycerone phosphate => D-Glyceraldehyde 3-phosphate. D-Glyceraldehyde 3-phosphate <=> Glycerone phosphate (R01015, EC 5.3.1.1). Catalysed by triosephosphate isomerase (TIM): SmuNN2025_1282.
  myo-Inositol 4-phosphate => myo-Inositol. myo-Inositol 4-phosphate + H2O <=> myo-Inositol + Orthophosphate (R01186, EC 3.1.3.25). Catalysed by myo-inositol-1(or 4)-monophosphatase: SmuNN2025_0902.

Name of this pathway: Inositol phosphate metabolism - Streptococcus mutans NN2025 (serotype c)
KEGG pathway smc00562
Class: Metabolism > Carbohydrate metabolism
